A KEGG organism pathway
Organism: Sphingobacterium faecium (Prokaryotes > Bacteria > Bacteroidota > Sphingobacterium)
Genes are placed on KEGG's reference pathway by orthology. The organism may not use every step.

[Reaction sequence 1 (genes listed for only part of it)]
(1) UDP-N-acetyl-alpha-D-glucosamine => UDP-3-O-(3-hydroxytetradecanoyl)-N-acetylglucosamine. (3R)-3-Hydroxytetradecanoyl-[acyl-carrier protein] + UDP-N-acetyl-alpha-D-glucosamine <=> Acyl-carrier protein + UDP-3-O-(3-hydroxytetradecanoyl)-N-acetylglucosamine (R04567, EC 2.3.1.129). Catalysed by UDP-N-acetylglucosamine acyltransferase: lpxA (MUK51_17230).
(2) UDP-3-O-(3-hydroxytetradecanoyl)-N-acetylglucosamine => UDP-3-O-(3-hydroxytetradecanoyl)-D-glucosamine. UDP-3-O-(3-hydroxytetradecanoyl)-N-acetylglucosamine + H2O <=> UDP-3-O-(3-hydroxytetradecanoyl)-D-glucosamine + Acetate (R04587, EC 3.5.1.108). Catalysed by UDP-3-O-[3-hydroxymyristoyl] N-acetylglucosamine deacetylase / 3-hydroxyacyl-[acyl-carrier-protein] dehydratase: MUK51_17235.
(3) UDP-3-O-(3-hydroxytetradecanoyl)-D-glucosamine => UDP-2,3-bis(3-hydroxytetradecanoyl)glucosamine. UDP-3-O-(3-hydroxytetradecanoyl)-D-glucosamine + (3R)-3-Hydroxytetradecanoyl-[acyl-carrier protein] <=> UDP-2,3-bis(3-hydroxytetradecanoyl)glucosamine + Acyl-carrier protein (R04550, EC 2.3.1.191). Catalysed by UDP-3-O-[3-hydroxymyristoyl] glucosamine N-acyltransferase: lpxD (MUK51_17240).
(4) UDP-2,3-bis(3-hydroxytetradecanoyl)glucosamine => Lipid X. UDP-2,3-bis(3-hydroxytetradecanoyl)glucosamine + H2O <=> UMP + Lipid X (R04549, EC 3.6.1.54). Catalysed by UDP-2,3-diacylglucosamine hydrolase: MUK51_15850.
(5) UDP-2,3-bis(3-hydroxytetradecanoyl)glucosamine + Lipid X => Lipid A disaccharide. UDP-2,3-bis(3-hydroxytetradecanoyl)glucosamine + Lipid X <=> UDP + Lipid A disaccharide (R04606, EC 2.4.1.182). Catalysed by lipid-A-disaccharide synthase: lpxB (MUK51_10435).
(6) Lipid A disaccharide => 2,3,2'3'-Tetrakis(3-hydroxytetradecanoyl)-D-glucosaminyl-1,6-beta-D-glucosamine 1,4'-bisphosphate. ATP + Lipid A disaccharide <=> ADP + 2,3,2'3'-Tetrakis(3-hydroxytetradecanoyl)-D-glucosaminyl-1,6-beta-D-glucosamine 1,4'-bisphosphate (R04657, EC 2.7.1.130). Catalysed by tetraacyldisaccharide 4'-kinase: lpxK (MUK51_18065).
(7) 2,3,2'3'-Tetrakis(3-hydroxytetradecanoyl)-D-glucosaminyl-1,6-beta-D-glucosamine 1,4'-bisphosphate => 3-Deoxy-D-manno-octulosonyl-lipid IV(A). 2,3,2'3'-Tetrakis(3-hydroxytetradecanoyl)-D-glucosaminyl-1,6-beta-D-glucosamine 1,4'-bisphosphate + CMP-3-deoxy-D-manno-octulosonate <=> 3-Deoxy-D-manno-octulosonyl-lipid IV(A) + CMP (R04658, EC 2.4.99.12). Catalysed by 3-deoxy-D-manno-octulosonic-acid transferase: MUK51_17085.
(8) 3-Deoxy-D-manno-octulosonyl-lipid IV(A) => KDO2-lipid IVA. 3-Deoxy-D-manno-octulosonyl-lipid IV(A) + CMP-3-deoxy-D-manno-octulosonate <=> KDO2-lipid IVA + CMP (R05074, EC 2.4.99.13). Catalysed by 3-deoxy-D-manno-octulosonic-acid transferase: MUK51_17085.
(9) KDO2-lipid IVA => Lauroyl-KDO2-lipid IV(A). Dodecanoyl-[acyl-carrier protein] + KDO2-lipid IVA <=> Lauroyl-KDO2-lipid IV(A) + Acyl-carrier protein (R05146, EC 2.3.1.241). Catalysed by Kdo2-lipid IVA lauroyltransferase/acyltransferase: MUK51_11500.
(10) Lauroyl-KDO2-lipid IV(A) => KDO2-lipid A. Reaction R05075. No gene is listed for this step.

[Further reactions]
1-Dephospho-KDO2-lipid A => 1-PEtN-KDO2-lipid A. Phosphatidylethanolamine + 1-Dephospho-KDO2-lipid A <=> Diacylglycerol + 1-PEtN-KDO2-lipid A (R12202, EC 2.7.8.43). Catalysed by lipid A ethanolaminephosphotransferase: MUK51_06395.
KDO2-lipid A => KDO2-lipid A 1-(2-aminoethyl diphosphate). Phosphatidylethanolamine + KDO2-lipid A <=> Diacylglycerol + KDO2-lipid A 1-(2-aminoethyl diphosphate) (R11555, EC 2.7.8.43). Catalysed by lipid A ethanolaminephosphotransferase: MUK51_06395.
KDO2-lipid A 1-(2-aminoethyl diphosphate) => KDO2-lipid A 1,4'-bis(2-aminoethyl diphosphate). Phosphatidylethanolamine + KDO2-lipid A 1-(2-aminoethyl diphosphate) <=> Diacylglycerol + KDO2-lipid A 1,4'-bis(2-aminoethyl diphosphate) (R11557, EC 2.7.8.43). Catalysed by lipid A ethanolaminephosphotransferase: MUK51_06395.
Octadecanoyl-[acyl-carrier protein] + H. pylori KDO2-lipid IVA <=> Stearoyl-KDO2-lipid IVA + Acyl-carrier protein (R12193, EC 2.3.1.-). Catalysed by Kdo2-lipid IVA lauroyltransferase/acyltransferase: MUK51_11500.
3-Deoxy-D-manno-octulosonyl-lipid IV(A) + CMP-3-deoxy-D-manno-octulosonate <=> Di[3-deoxy-D-manno-octulosonyl]-lipid IV(A) + CMP (R06285, EC 2.4.99.13). Catalysed by 3-deoxy-D-manno-octulosonic-acid transferase: MUK51_17085.

This pathway is Lipopolysaccharide biosynthesis - Sphingobacterium faecium.
KEGG pathway sfae00540
Class: Metabolism > Glycan biosynthesis and metabolism
